Path2Models BMID000000142066: Ubiquinone and other terpenoid-quinone biosynthesis
Organism: Naumovozyma dairenensis (strain ATCC 10597 / BCRC 20456 / CBS 421 / NBRC 0211 / NRRL Y-12639)
15 reactions and 9 genes.
The model assigns no subsystems; reactions are grouped by the KEGG pathway of their KEGG reaction, so a group may be only a fragment of its pathway. Arrows are two-way because the pipeline did not curate directions.

- S-adenosyl-L-homocysteine + 3-Polyprenyl-4-hydroxy-5-methoxybenzoate <=> S-adenosyl-L-methionine + 3-Polyprenyl-4,5-dihydroxybenzoate in the intracellular. S-adenosyl-L-methionine:3-Polyprenyl-4,5-dihydroxylate 5-O-methyltransferase (EC 2.1.1.114), encoded by COQ3 [NDAI_0G04260]. KEGG R08771.
- H(+) + S-adenosyl-L-homocysteine + 3-all-trans-hexaprenyl-4-hydroxy-5-methoxybenzoate <=> S-adenosyl-L-methionine + 3-all-trans-hexaprenyl-4,5-dihydroxybenzoate in the intracellular. S-adenosyl-L-methionine:3-hexaprenyl-4,5-dihydroxylate O-methyltransferase (EC 2.1.1.114), encoded by COQ3 [NDAI_0G04260]. KEGG R04711.
- S-adenosyl-L-homocysteine + 2-Polyprenyl-3-methyl-6-methoxy-1,4-benzoquinone <=> S-adenosyl-L-methionine + 2-Polyprenyl-6-methoxy-1,4-benzoquinone in the intracellular. R08774 (EC 2.1.1.201), encoded by COQ5 [NDAI_0E00340]. KEGG R08774.
- H2O + 2-Polyprenyl-6-methoxy-1,4-benzoquinone <=> dioxygen + 2-Polyprenyl-6-methoxyphenol in the intracellular. R08773 (EC 1.14.13.-), encoded by COQ6 [NDAI_0I02990]. KEGG R08773.
- H2O + 2-hexaprenyl-6-methoxy-1,4-benzoquinone <=> dioxygen + 2-hexaprenyl-6-methoxyphenol in the intracellular. R04982 (EC 1.14.13.-), encoded by COQ6 [NDAI_0I02990]. KEGG R04982.
- H2O + NADP(+) + 2-Polyprenyl-3-methyl-5-hydroxy-6-methoxy-1,4-benzoquinone <=> H(+) + dioxygen + NADPH + 2-Polyprenyl-3-methyl-6-methoxy-1,4-benzoquinone in the intracellular. R08775 (EC 1.14.13.-), encoded by CAT5 [NDAI_0C01540]. KEGG R08775.
- H(+) + H2O + NADP(+) + 2-Hexaprenyl-3-methyl-5-hydroxy-6-methoxy-1,4-benzoquinone <=> H(+) + dioxygen + NADPH + 2-Hexaprenyl-3-methyl-6-methoxy-1,4-benzoquinone in the intracellular. R04984 (EC 1.14.13.-), encoded by CAT5 [NDAI_0C01540]. KEGG R04984.
- H(+) + S-adenosyl-L-homocysteine + 2-Hexaprenyl-3-methyl-6-methoxy-1,4-benzoquinone <=> S-adenosyl-L-methionine + 2-hexaprenyl-6-methoxy-1,4-benzoquinone in the intracellular. R04983 (EC 2.1.1.201), encoded by COQ5 [NDAI_0E00340]. KEGG R04983.
- S-adenosyl-L-homocysteine + Ubiquinone <=> S-adenosyl-L-methionine + 2-Polyprenyl-3-methyl-5-hydroxy-6-methoxy-1,4-benzoquinone in the intracellular. R08781 (EC 2.1.1.114, 2.1.1.64), encoded by COQ3 [NDAI_0G04260]. KEGG R08781.
- Ubiquinone-6 + S-adenosyl-L-homocysteine <=> S-adenosyl-L-methionine + 2-Hexaprenyl-3-methyl-5-hydroxy-6-methoxy-1,4-benzoquinone in the intracellular. S-adenosyl-L-methionine:2-hexaprenyl-3-methyl-5-hydroxy-6-methoxy-1,4-benzoquinone 3-O-methyltransferase (EC 2.1.1.114), encoded by COQ3 [NDAI_0G04260]. KEGG R02175.
- H(+) + S-adenosyl-L-homocysteine + Ubiquinone-9 <=> S-adenosyl-L-methionine + 3-demethylubiquinone-9 in the intracellular. S-adenosyl-L-methionine:2-nonaprenyl-3-methyl-5-hydroxy-6-methoxy-1,4-benzoquinone 3-O-methyltransferase (EC 2.1.1.64), encoded by COQ3 [NDAI_0G04260]. KEGG R07235.
- 2-oxoglutarate + L-tyrosine zwitterion <=> 3-(4-hydroxyphenyl)pyruvate + L-glutamate in the intracellular. L-tyrosine:2-oxoglutarate aminotransferase (EC 2.6.1.1, 2.6.1.5, 2.6.1.57, 2.6.1.9), encoded by ARO8 [NDAI_0I02830] or AAT2 [NDAI_0E01910] or NDAI0K02720 [NDAI_0K02720] or HIS5 [NDAI_0B03730]. KEGG R00734.
- H(+) + diphosphate(3-) + 4-Hydroxy-3-polyprenylbenzoate <=> 4-hydroxybenzoate + all-trans-Polyprenyl diphosphate in the intracellular. Polyisopentenylpyrolinate:4-hydroxybenzoate nonaprenyltransferase (EC 2.5.1.-, 2.5.1.39), encoded by COQ2 [NDAI_0K02330]. KEGG R05000.
- all-trans-Hexaprenyl diphosphate + 4-hydroxybenzoate <=> diphosphate(3-) + 3-hexaprenyl-4-hydroxybenzoate in the intracellular. R05616 (EC 2.5.1.-, 2.5.1.39), encoded by COQ2 [NDAI_0K02330]. KEGG R05616.
- H(+) + diphosphate(3-) + nonaprenyl-4-hydroxybenzoate <=> 4-hydroxybenzoate + Solanesyl diphosphate in the intracellular. solanesyl-diphosphate:4-hydroxybenzoate nonaprenyltransferase (EC 2.5.1.39), encoded by COQ2 [NDAI_0K02330]. KEGG R07273.